MapMan bin: Lipid metabolism > fatty acid biosynthesis > mitochondrial fatty acid synthase (mtFAS) system
Species: Beta vulgaris
Database: MapMan bin assignment (PLAZA 5.0)
Identifier: 5.1.5
Parent bin: Lipid metabolism > fatty acid biosynthesis
Child terms with annotated genes: Lipid metabolism > fatty acid biosynthesis > mitochondrial fatty acid synthase (mtFAS) system > acyl carrier protein (mtACP) (3); Lipid metabolism > fatty acid biosynthesis > mitochondrial fatty acid synthase (mtFAS) system > phosphopantetheinyl transferase (mtPPT) (1); Lipid metabolism > fatty acid biosynthesis > mitochondrial fatty acid synthase (mtFAS) system > malonyl-CoA synthetase (mtMCS) (1); Lipid metabolism > fatty acid biosynthesis > mitochondrial fatty acid synthase (mtFAS) system > malonyl-CoA:ACP transacylase (MCAT) (1); Lipid metabolism > fatty acid biosynthesis > mitochondrial fatty acid synthase (mtFAS) system > ketoacyl-ACP synthase (mtKAS) (1); Lipid metabolism > fatty acid biosynthesis > mitochondrial fatty acid synthase (mtFAS) system > hydroxyacyl-ACP dehydratase (mtHD) (1); Lipid metabolism > fatty acid biosynthesis > mitochondrial fatty acid synthase (mtFAS) system > enoyl-ACP reductase (mtER) (1)

Lipid metabolism > fatty acid biosynthesis > mitochondrial fatty acid synthase (mtFAS) system > acyl carrier protein (mtACP) (3):
EL10Ac4g10007, EL10Ac1g00713, EL10Ac8g20259

Lipid metabolism > fatty acid biosynthesis > mitochondrial fatty acid synthase (mtFAS) system > phosphopantetheinyl transferase (mtPPT) (1):
EL10Ac7g16902

Lipid metabolism > fatty acid biosynthesis > mitochondrial fatty acid synthase (mtFAS) system > malonyl-CoA synthetase (mtMCS) (1):
EL10Ac9g22056

Lipid metabolism > fatty acid biosynthesis > mitochondrial fatty acid synthase (mtFAS) system > malonyl-CoA:ACP transacylase (MCAT) (1):
EL10Ac7g15913

Lipid metabolism > fatty acid biosynthesis > mitochondrial fatty acid synthase (mtFAS) system > ketoacyl-ACP synthase (mtKAS) (1):
EL10Ac9g22789

Lipid metabolism > fatty acid biosynthesis > mitochondrial fatty acid synthase (mtFAS) system > hydroxyacyl-ACP dehydratase (mtHD) (1):
EL10Ac8g19852

Lipid metabolism > fatty acid biosynthesis > mitochondrial fatty acid synthase (mtFAS) system > enoyl-ACP reductase (mtER) (1):
EL10Ac7g15885
